Tryptophan metabolism in Candidatus Nanoperiomorbus periodonticus
Subsystem of 2080845.3 (emmamglass/ProbioticsAndWomensHealth), a genome-scale metabolic model of Candidatus Nanoperiomorbus periodonticus. It holds 9 reactions and 1 gene.
The model file names no subsystems; reactions are grouped by the subsystem or pathway that their identifiers have in BiGG, VMH, KEGG or MetaCyc, so a group may be only a fragment of its pathway.
Identifiers like lagg:B0E33_10030 are KEGG genes, often of other species, which seem to stand in for this genome's matching genes.

reaction | equation | compartment | EC | gene rule | PMID
Indole Acetamide Hydrolase | Indole-3-acetamide + H2O => Indoleacetate + NH3 | cytosol | 3.5.1.4 | lagg:B0E33_10030 | -
L-tryptophan:oxygen 2,3-oxidoreductase (decyclizing) | O2 + L-Tryptophan => N-Formylkynurenine | cytosol | 1.13.11.11, 1.13.11.52 | - | -
Formylkynurenine hydrolase | H2O + N-Formylkynurenine => L-Alanine + H+ + Formylanthranilate | cytosol | 3.7.1.3 | - | -
N-Formylanthranilate amidohydrolase | Formylanthranilate + H2O <=> Anthranilate + Formate + H+ | cytosol | 3.5.1.9 | - | -
Anthranilate,Fad:Oxygen Oxidoreductase (3-Hydroxylating) | O2 + Anthranilate + FADH2 => 3-Hydroxyanthranilate + H2O + FAD | cytosol | 1.14.14.8 | - | -
3-Hydroxyanthranilate:oxygen 3,4-oxidoreductase (decyclizing) | O2 + 3-Hydroxyanthranilate => 2-Amino-3-carboxymuconate semialdehyde | cytosol | 1.13.11.6 | - | -
2-Amino-3-carboxymuconate semialdehyde carboxy-lyase | 2-Amino-3-carboxymuconate semialdehyde + H+ => 2-Aminomuconate semialdehyde + CO2 | cytosol | 4.1.1.45 | - | -
2-Aminomuconate semialdehyde:NAD+ 6-oxidoreductase | 2-Aminomuconate semialdehyde + H2O + NAD <=> o-Aminomuconate + NADH + 2 H+ | cytosol | 1.2.1.32 | - | -
rxn01421 | o-Aminomuconate + H2O + NADH + H+ => NAD + NH3 + 2-Oxoadipate | cytosol | 1.5.1.- | - | -